H1-3: predicted functional interactions
Reactome functional interaction network. Organism: Homo sapiens.

- H1-3 has a predicted functional interaction (classifier score) with ACTL6A (0.90), ASXL1 (0.89), CDK1 (0.93), CDK2 (0.94), EZH2 (0.89), H1-1 (0.96), H1-10 (0.98), H1-2 (0.98), H1-4 (0.98), H1-5 (0.93), H1-6 (0.92), H2BC13 (0.90), H2BC14 (0.90), H2BC15 (0.90), H2BC17 (0.90), H2BC21 (0.93), H2BC3 (0.90), H2BC9 (0.91), HDAC6 (0.89), HOXB5 (0.89), IFI16 (0.88), IKZF1 (0.89), NCOR1 (0.93), NCOR2 (0.89), NPM1 (0.88), NUCKS1 (0.89), PARP1 (0.88), PBRM1 (0.90), POU5F1 (0.91), RPA1 (0.93), SIN3A (0.90), SSRP1 (0.90), TFAM (0.92), TNIP1 (0.89), TRIM28 (0.88), TRRAP (0.88), YBX1 (0.93).